Organism: Nitrogeniibacter mangrovi M9-3-2, genome GCF_010983895.1 (Betaproteobacteria); 22 of 26 orthologous groups of one pathway present.

- AlaS, Alanyl-tRNA synthetase (COG0013; EC 6.1.1.7): G3580_RS12265 (WP_173765908.1, 873 aa)
- ArgS, Arginyl-tRNA synthetase (COG0018; EC 6.1.1.19): G3580_RS02200 (WP_173763709.1, 577 aa)
- AspS, Aspartyl-tRNA synthetase (COG0173; EC 6.1.1.12): G3580_RS13260 (WP_173766235.1, 598 aa)
- CysS, Cysteinyl-tRNA synthetase (COG0215; EC 6.1.1.16): G3580_RS11310 (WP_173765579.1, 460 aa)
- GatA, Asp-tRNAAsn/Glu-tRNAGln amidotransferase A subunit or related amidase (COG0154; EC 6.3.5.7): G3580_RS01205 (WP_173763531.1, 484 aa)
- GatB, Asp-tRNAAsn/Glu-tRNAGln amidotransferase B subunit (COG0064): G3580_RS01195 (WP_173763529.1, 486 aa)
- GatC, Asp-tRNAAsn/Glu-tRNAGln amidotransferase C subunit (COG0721): G3580_RS01210 (WP_173763532.1, 95 aa)
- GlyS, Glycyl-tRNA synthetase beta subunit (COG0751; EC 6.1.1.14): G3580_RS14960 (WP_173766821.1, 694 aa)
- GlyQ, Glycyl-tRNA synthetase alpha subunit (COG0752; EC 6.1.1.14): G3580_RS14965 (WP_173766823.1, 309 aa)
- HisS, Histidyl-tRNA synthetase (COG0124; EC 6.1.1.21): G3580_RS13670 (WP_173766372.1, 431 aa)
- IleS, Isoleucyl-tRNA synthetase (COG0060; EC 6.1.1.5): G3580_RS14205 (WP_173766561.1, 931 aa)
- LeuS, Leucyl-tRNA synthetase (COG0495; EC 6.1.1.4): G3580_RS15685 (WP_173767074.1, 903 aa)
- LysU, Lysyl-tRNA synthetase (class II) (COG1190; EC 6.1.1.6): G3580_RS09435 (WP_173765007.1, 499 aa)
- MetG, Methionyl-tRNA synthetase (COG0143; EC 6.1.1.10): G3580_RS15550 (WP_173767025.1, 703 aa)
- PheS, Phenylalanyl-tRNA synthetase alpha subunit (COG0016; EC 6.1.1.20): G3580_RS06935 (WP_173764568.1, 343 aa)
- PheT, Phenylalanyl-tRNA synthetase beta subunit (COG0072; EC 6.1.1.20): G3580_RS06940 (WP_173764569.1, 792 aa)
- ProS, Prolyl-tRNA synthetase (COG0442; EC 6.1.1.15): G3580_RS14325 (WP_173766599.1, 581 aa)
- SerS, Seryl-tRNA synthetase (COG0172; EC 6.1.1.11): G3580_RS05980 (WP_173764397.1, 428 aa)
- TrpS, Tryptophanyl-tRNA synthetase (COG0180; EC 6.1.1.2): G3580_RS07995 (WP_173764757.1, 400 aa)
- TyrS, Tyrosyl-tRNA synthetase (COG0162; EC 6.1.1.1): G3580_RS14280 (WP_173766581.1, 399 aa)
- ThrS, Threonyl-tRNA synthetase (COG0441; EC 6.1.1.3): G3580_RS06915 (WP_173764565.1, 638 aa)
- ValS, Valyl-tRNA synthetase (COG0525; EC 6.1.1.9): G3580_RS06265 (WP_173764450.1, 988 aa)
Not found in this genome: AsnS (COG0017), GRS1 (COG0423), LysS (COG1384), SepRS (COG2024)

Pathway or system: Aminoacyl-tRNA synthetases.
